Carbon fixation in photosynthetic organisms - Streptomyces akebiae
KEGG pathway sakb00710
Organism: Streptomyces akebiae (Prokaryotes > Bacteria > Actinomycetota > Streptomyces)
Genes are placed on KEGG's reference pathway by orthology. The organism may not use every step.
Class: Metabolism > Energy metabolism

## CAM (Crassulacean acid metabolism), dark (module M00168, complete in this genome)
(1) Phosphoenolpyruvate + CO2 => Oxaloacetate. Orthophosphate + Oxaloacetate <=> H2O + Phosphoenolpyruvate + CO2 (R00345, EC 4.1.1.31). Catalysed by phosphoenolpyruvate carboxylase: ppc (K1J60_26050).
(2) Oxaloacetate => (S)-Malate. (S)-Malate + NAD+ <=> Oxaloacetate + NADH + H+ (R00342, EC 1.1.1.37). Catalysed by malate dehydrogenase: K1J60_16585.

## Reductive pentose phosphate cycle (Calvin cycle) (module M00165, partly present)
(1) CO2 + D-Ribulose 1,5-bisphosphate => 3-Phospho-D-glycerate. Reaction R00024. No gene is listed for this step.
(2) 3-Phospho-D-glycerate => 3-Phospho-D-glyceroyl phosphate. ATP + 3-Phospho-D-glycerate <=> ADP + 3-Phospho-D-glyceroyl phosphate (R01512, EC 2.7.2.3). Catalysed by phosphoglycerate kinase: K1J60_34140.
(3) 3-Phospho-D-glyceroyl phosphate => D-Glyceraldehyde 3-phosphate. D-Glyceraldehyde 3-phosphate + Orthophosphate + NAD+ <=> 3-Phospho-D-glyceroyl phosphate + NADH + H+ (R01061, EC 1.2.1.12). Catalysed by glyceraldehyde 3-phosphate dehydrogenase (phosphorylating): gap (K1J60_00910), gap (K1J60_22660), gap (K1J60_34135), K1J60_41470.
(4) D-Glyceraldehyde 3-phosphate <=> Glycerone phosphate (R01015, EC 5.3.1.1). Catalysed by triosephosphate isomerase (TIM): tpiA (K1J60_34145).
(5) D-Glyceraldehyde 3-phosphate + Glycerone phosphate => D-Fructose 1,6-bisphosphate. D-Fructose 1,6-bisphosphate <=> Glycerone phosphate + D-Glyceraldehyde 3-phosphate (R01068, EC 4.1.2.13). Catalysed by fructose-bisphosphate aldolase, class II: fbaA (K1J60_19705), K1J60_41080.
(6) D-Fructose 1,6-bisphosphate => D-Fructose 6-phosphate. D-Fructose 1,6-bisphosphate + H2O <=> D-Fructose 6-phosphate + Orthophosphate (R00762, EC 3.1.3.11). Catalysed by fructose-1,6-bisphosphatase II: glpX (K1J60_15500).
(7) D-Fructose 6-phosphate + D-Glyceraldehyde 3-phosphate <=> D-Erythrose 4-phosphate + D-Xylulose 5-phosphate (R01067, EC 2.2.1.1). Catalysed by transketolase: K1J60_05170, tkt (K1J60_06750), K1J60_07635, K1J60_28170, K1J60_28175, tkt (K1J60_34265).
(8) D-Erythrose 4-phosphate + Glycerone phosphate => Sedoheptulose 1,7-bisphosphate. Sedoheptulose 1,7-bisphosphate <=> Glycerone phosphate + D-Erythrose 4-phosphate (R01829, EC 4.1.2.13). Catalysed by fructose-bisphosphate aldolase, class II: fbaA, K1J60_41080.
(9) From the product of step 7: D-Erythrose 4-phosphate + D-Fructose 6-phosphate => Sedoheptulose 7-phosphate + D-Glyceraldehyde 3-phosphate. Sedoheptulose 7-phosphate + D-Glyceraldehyde 3-phosphate <=> D-Erythrose 4-phosphate + D-Fructose 6-phosphate (R08575, EC 2.2.1.2). Catalysed by transaldolase: tal (K1J60_34260).
(10) From the product of step 8: Sedoheptulose 1,7-bisphosphate => Sedoheptulose 7-phosphate. Reaction R01845. No gene is listed for this step.
(11) Sedoheptulose 7-phosphate + D-Glyceraldehyde 3-phosphate <=> D-Ribose 5-phosphate + D-Xylulose 5-phosphate (R01641, EC 2.2.1.1). Catalysed by transketolase: K1J60_05170, tkt, K1J60_07635, K1J60_28170, K1J60_28175.
(12) D-Ribose 5-phosphate <=> D-Ribulose 5-phosphate (R01056, EC 5.3.1.6). Catalysed by ribose 5-phosphate isomerase B: K1J60_29080, K1J60_42965.
(13) From the product of step 11: D-Xylulose 5-phosphate => D-Ribulose 5-phosphate. D-Ribulose 5-phosphate <=> D-Xylulose 5-phosphate (R01529, EC 5.1.3.1). Catalysed by ribulose-phosphate 3-epimerase: rpe (K1J60_37080).
(14) D-Ribulose 5-phosphate => D-Ribulose 1,5-bisphosphate. Reaction R01523. No gene is listed for this step.

## Further reactions
* Pyruvate => Phosphoenolpyruvate. ATP + Pyruvate + Orthophosphate <=> AMP + Phosphoenolpyruvate + Diphosphate (R00206, EC 2.7.9.1). Catalysed by pyruvate, orthophosphate dikinase: ppdK (K1J60_01015), ppdK (K1J60_29825), K1J60_39040.

## Modules complete in this genome
* CAM (Crassulacean acid metabolism), dark (M00168)
